Chloroalkane and chloroalkene degradation in Cellulomonas septica
Subsystem of 285080.3 (emmamglass/ProbioticsAndWomensHealth), a genome-scale metabolic model of Cellulomonas septica. It holds 7 reactions and 15 genes.
The model file names no subsystems; reactions are grouped by the subsystem or pathway that their identifiers have in BiGG, VMH, KEGG or MetaCyc, so a group may be only a fragment of its pathway.
Identifiers like cej:GC089_01580 are KEGG genes, often of other species, which seem to stand in for this genome's matching genes.

1. Formaldehyde dehydrogenase (rxn33272_c), EC 1.2.1.46
   H2O + NAD + Formaldehyde <-> Formate + NADH + 2 H+  (cytosol)
   Genes: cej:GC089_01580 or mmar:MODMU_2005

2. Reduced Ferredoxin:Acetylene Oxidoreductase (Atp-Hydrolysing) (rxn06926_c), EC 1.18.6.1
   Ethyne + H2O + ATP + H+ + Reducedferredoxin <-> Ethylene + ADP + Phosphate + Oxidizedferredoxin  (cytosol)
   Genes: rcp:RCAP_rcc02236 or dms:E8L03_14790

3. ethylene oxide hydrolase (rxn04074_c), EC 3.3.2.10
   1,2-Ethanediol -> Ethylene oxide + H2O  (cytosol)
   Genes: tbh:Tbon_07320 or sch:Sphch_3450

4. cis-1,3-Dichloropropene chlorohydrolase (rxn03669_c), EC 3.8.1.5
   cis-1,3-Dichloropropene + H2O <-> H+ + Cl- + cis-3-Chloro-2-propene-1-ol  (cytosol)
   Genes: amd:AMED_6398

5. 1,2-Dichloroethane halidohydrolase (rxn03596_c), EC 3.8.1.5
   Dutch liquid + H2O <-> 2-Chloroethanol + H+ + Cl-  (cytosol)
   Genes: amd:AMED_6398

6. trans-1,3-Dichloropropene chlorohydrolase (rxn03668_c), EC 3.8.1.5
   trans-1,3-Dichloropropene + H2O <-> trans-3-Chloro-2-propene-1-ol + H+ + Cl-  (cytosol)
   Genes: amd:AMED_6398

7. cis-3-Chloro-2-propene-1-ol:NAD+ oxidoreductase (rxn14089_c), EC 1.1.1.1
   cis-3-Chloro-2-propene-1-ol + NAD <-> cis-3-Chloroallyl aldehyde + NADH + H+  (cytosol)
   Genes: ams:AMIS_31830 or halr:EFA46_010005 or bll:BLJ_0603 or celh:GXP71_01670 or msm:MSMEG_6616 or rha:RHA1_ro02684 or nad:NCTC11293_05233 or scl:sce0475

Genes: ams:AMIS_31830, halr:EFA46_010005, bll:BLJ_0603, celh:GXP71_01670, msm:MSMEG_6616, rha:RHA1_ro02684, nad:NCTC11293_05233, scl:sce0475, cej:GC089_01580, mmar:MODMU_2005, rcp:RCAP_rcc02236, dms:E8L03_14790, tbh:Tbon_07320, sch:Sphch_3450, amd:AMED_6398